XMP biosynthesis via salvage pathway in Phocaeicola vulgatus CL09T03C04

Class: Purine metabolism. Proteins placed by automatic annotation (unreviewed entries).

Sub-pathway: XMP from xanthine
Step 1 of 1: xanthine phosphoribosyltransferase (EC 2.4.2.22). Genes: xpt (HMPREF1058_00541, I9J801)
  XMP + diphosphate = xanthine + 5-phospho-alpha-D-ribose 1-diphosphate [RHEA:10800]
